Organism: Leishmania martiniquensis. Proteins placed by automatic annotation (unreviewed entries).

Sub-pathway: alpha-D-mannose 1-phosphate from D-fructose 6-phosphate
Step 1 of 2: mannose-6-phosphate isomerase (EC 5.3.1.8). Genes: LSCM1_01804 (A0A836H539)
  D-mannose 6-phosphate = D-fructose 6-phosphate [RHEA:12356]
Step 2 of 2: phosphomannomutase (EC 5.4.2.8). Genes: LSCM1_00202 (A0A836GTU0)
  alpha-D-mannose 1-phosphate = D-mannose 6-phosphate [RHEA:11140]

Not placed at a step:
Other members. Genes: LSCM1_06001 (A0A836GT78)

Pathway: GDP-alpha-D-mannose biosynthesis (nucleotide-sugar biosynthesis) in Leishmania martiniquensis.
